Pathway: Shigellosis - Orcinus orca (killer whale)
KEGG pathway oor05131
Organism: Orcinus orca (killer whale) (Eukaryotes > Animals > Mammals > Artiodactyla)
The steps and any description are KEGG's general ones. This genome's genes are matched to them by orthology.
Class: Human Diseases > Infectious disease: bacterial

Interactions and regulation (reference wiring, genes placed by orthology):
* Key: -> activation, -| inhibition, => induced expression, =| repressed expression, --- binding, -+- dissociation, ..> indirect effect, -/- lost interaction, ... state change.
* the complex of VCL + TLN1/TLN2 -> ACTG1/ACTB
* the complex of ITGA5 + ITGB1 -> SRC; PTK2
* the complex of ITGA5 + ITGB1 --- ACTN4/ACTN1; ILK; TLN1/TLN2
* TLN1/TLN2 --- VCL
* ILK -> ACTG1/ACTB
* ACTN4/ACTN1 -> ACTG1/ACTB
* PTK2 --- TLN1/TLN2
* PTK2 -> CTTN/HCLS1; the complex of BCAR1 + CRKL/CRK; PXN (phosphorylation)
* PTK2 -> RHOA (indirect effect)
* RHOA -> DIAPH1; ROCK1/ROCK2
* DIAPH1 -> ACTG1/ACTB (indirect effect)
* ROCK1/ROCK2 -> MYL2 group (MYL2, MYL5, MYL7, MYL9, MYL10, MYL11, 101289494 [MYL12], 101290058 [MYL12]) (phosphorylation)
* MYL2 group -> ACTG1/ACTB (indirect effect)
* PXN -> the complex of BCAR1 + CRKL/CRK
* PXN -> CDC42 (indirect effect)
* the complex of BCAR1 + CRKL/CRK -> ELMO1/ELMO2
* CTTN/HCLS1 -> CRKL/CRK; ACTR2 group (ACTR2, ACTR3, ARPC5L, ARPC5, ARPC4, ARPC3, ARPC1B, ARPC1A, ARPC2, 101289752 [ACTR3], 101280917 [ARPC5], 101282098 [ARPC3], 117197330 [ARPC1A_B], 117201235 [ARPC1A_B])
* ACTR2 group -> ACTG1/ACTB
* SRC --- TLN1/TLN2
* SRC -> CTTN/HCLS1; the complex of BCAR1 + CRKL/CRK; PXN (phosphorylation)
* SRC -> RHOA (indirect effect)
* the complex of DOCK1 + ELMO1/ELMO2 -> RAC1
* RAC1 -> WASF1/WASF2
* WASF1/WASF2 -> ACTR2 group
* CDC42 --- WASL
* WASL -> ACTR2 group
* WASL --- VCL
* VCL --- PFN3 group (PFN3, PFN4, PFN1, PFN2, 101282200 [PFN], 101285162 [PFN])
* 1-Phosphatidyl-1D-myo-inositol 5-phosphate -> EGFR
* EGFR -> PIK3CA group (PIK3CA, PIK3CD, PIK3CB, PIK3R3, PIK3R2, PIK3R1)
* PIK3CA group -> Phosphatidylinositol-3,4,5-trisphosphate
* Phosphatidylinositol-3,4,5-trisphosphate -> CYTH2 group (CYTH2, CYTH4, CYTH3, CYTH1); AKT2/AKT1/AKT3
* CYTH2 group -> ARF6
* ARF6 -> ARF1/101279155 [ARF1_2]
* ARF1/101279155 [ARF1_2] -> WASF1/WASF2
* AKT2/AKT1/AKT3 -> MDM2 (phosphorylation)
* AKT2/AKT1/AKT3 -> RPS6KB1/RPS6KB2 (phosphorylation, indirect effect)
* AKT2/AKT1/AKT3 -| FOXO1 group (FOXO1, FOXO3, FOXO4, FOXO6); GSK3A/GSK3B (phosphorylation)
* MDM2 -| TP53
* TP53 => BCL2L1; BCL2
* ATM -> TP53
* PLCB1 group (PLCB1, PLCB4, PLCB3, PLCB2, PLCD3, PLCD1, PLCD4, PLCE1, PLCG1, PLCG2, PLCZ1) -> D-myo-Inositol 1,4,5-trisphosphate
* D-myo-Inositol 1,4,5-trisphosphate -> ITPR1/ITPR2/ITPR3
* ITPR1/ITPR2/ITPR3 -> Calcium cation
* Calcium cation -> CAST
* CAST -| the complex of CAPNS1 + CAPN1/CAPN2
* CAPN1/CAPN2 -| TP53 (phosphorylation)
* BNIP3 -> PPID/101275414 [PPID]
* the complex of HK1 group (HK1, HKDC1, HK2, HK3) + VDAC1 -| BAX (indirect effect)
* BAX -> 101272869 [CYC] group (101272869 [CYC], 101275631 [CYC], 101283052 [CYC], 105747703 [CYC], 105747906 [CYC], 117203203 [CYC]) (indirect effect)
* IL1B -> IL1R1
* IL1R1 -> TRAF6 (indirect effect)
* TRAF6 -> the complex of TAB1/TAB2/TAB3 + MAP3K7
* the complex of TAB1/TAB2/TAB3 + MAP3K7 -> CHUK/IKBKB (phosphorylation)
* Lipopolysaccharide -> CD14
* CD14 -> TLR4
* TLR4 -> TRAF6 (indirect effect)
* 101290090 [CASP4] -> IL1B; IL18 (indirect effect)
* TNF -> TNFRSF1A
* TNFRSF1A -> the complex of TRAF2/TRAF5 + RIPK1 + TRADD
* the complex of TRAF2/TRAF5 + RIPK1 + TRADD -> the complex of TAB1/TAB2/TAB3 + MAP3K7
* TLR5 -> TRAF6 (indirect effect)
* the complex of UBE2N + UBE2V2 group (UBE2V2, UBE2V1, 101270915 [UBE2V], 105748125 [UBE2V]) -> TRAF2/TRAF5 (ubiquitination)
* TNIP1 -| IKBKG
* the complex of CHUK/IKBKB + IKBKG phosphorylates NFKBIA/NFKBIB
* NFKBIA/NFKBIB -+- the complex of NFKB1 + RELA
* the complex of NFKB1 + RELA => TNF; CXCL8; TIFA
* the complex of RBX1 group (RBX1, CUL1, SKP1, 101289349 [RBX1], 101276725 [CUL1]) + FBXW11/BTRC + UBE2D2 group (UBE2D2, UBE2D3, UBE2D1, 101275328 [UBE2D], 125963065 [UBE2D]) -> NFKBIA/NFKBIB (ubiquitination)
* U2AF1/U2AF1L4 => CXCL8; 101273776 [CCL5]; CSF2; IL1B
* Diacylglycerol -> PRKCD/PRKCE/PRKCQ
* PRKCD/PRKCE/PRKCQ -> TRAF2 (indirect effect)
* TRAF2 -> RIPK1
* RIPK1 -> the complex of TAB1/TAB2/TAB3 + MAP3K7
* the complex of RBCK1 + RNF31 + SHARPIN -> RIPK1 (ubiquitination)
* Diacylglycerol -> the complex of BCL10/105748039 [BCL10] + MALT1 (indirect effect)
* the complex of BCL10/105748039 [BCL10] + MALT1 -> TRAF6
* D-glycero-beta-D-manno-Heptose 1,7-bisphosphate -> TIFA (indirect effect)
* TIFA -> TRAF6
* the complex of UBE2V2 group + UBE2N -> TRAF6
* the complex of NOD1 + ARHGEF2 -> RIPK2
* RIPK2 -> CHUK/IKBKB (phosphorylation)
* RIPK2 -> MAPK10/MAPK8/MAPK9 (indirect effect)
* RIPK2 => BCL2 (indirect effect)
* BCL2 -| PPID/101275414 [PPID]
* MAPK10/MAPK8/MAPK9 -> JUN (phosphorylation)
* CGAS -> STING1 via Cyclic GMP-AMP
* ARF1/101279155 [ARF1_2] -> STING1
* STING1 -> TBK1
* TBK1 -> IRF3
* IRF3 => IFNB1
* MAPK1/MAPK3 -> RPS6KA5 (phosphorylation)
* RPS6KA5 -> H3-4 group (H3-4, 101274043 [H3], 101275935 [H3], 101278818 [H3], 101279568 [H3], 101280491 [H3], 101281214 [H3], 101281959 [H3], 101282446 [H3], 101282827 [H3], 101284228 [H3], 101285252 [H3], 101286276 [H3], 101287087 [H3], 101289824 [H3]); CBX3 (phosphorylation)
* H3-4 group => CXCL8
* CBX3 => CXCL8
* the complex of ATG16L1 + ATG5 + 117198239 [ATG12] -> MAP1LC3B/MAP1LC3C/MAP1LC3A
* MYD88 -> TBK1 (indirect effect)
* RRAGA group (RRAGA, RRAGB, RRAGD, RRAGC) -> MTOR/RPTOR/AKT1S1
* 1-Phosphatidyl-1D-myo-inositol 3-phosphate --- WIPI2/WIPI1
* WIPI2/WIPI1 --- TECPR1
* TECPR1 --- ATG5
* MAP1LC3B/MAP1LC3C/MAP1LC3A --- SQSTM1; CALCOCO2
* CALCOCO2 --- UBA52 group (UBA52, RPS27A, UBB, UBC, 101271253 [RP-S27Ae], 101283555 [RP-S27Ae], 101288223 [RP-S27Ae], 105748220 [RP-S27Ae]); SEPTIN2 group (SEPTIN2, SEPTIN3, SEPTIN12, SEPTIN9, SEPTIN8, SEPTIN6, SEPTIN11, SEPTIN7)
* SQSTM1 --- UBA52 group; SEPTIN2 group
* C3 is linked to ATG16L1 (relation type not given)
* ATG16L1 is linked to MAP1LC3B/MAP1LC3C/MAP1LC3A (relation type not given)
* FNBP1L/FNBP1 -| SQSTM1; CALCOCO2 (indirect effect)
* GLMN -| NLRP3; NLRC4
* NLRP3 -> the complex of PYCARD + CASP1
* NLRC4 -> the complex of PYCARD + CASP1
* CASP1 -> IL1B; IL18

Genes:
* HK1 (101271458): hexokinase-1 isoform X1 [K00844; EC 2.7.1.1]
* HKDC1 (101271708): hexokinase HKDC1 isoform X2 [K00844; EC 2.7.1.1]
* HK2 (101278255): hexokinase-2 isoform X1 [K00844; EC 2.7.1.1]
* HK3 (101281461): hexokinase-3 [K00844; EC 2.7.1.1]
* PIK3C3 (101273072): phosphatidylinositol 3-kinase catalytic subunit type 3 isoform X2 [K00914; EC 2.7.1.137]
* PIK3CA (101278075): phosphatidylinositol 4,5-bisphosphate 3-kinase catalytic subunit alpha isoform [K00922; EC 2.7.1.153]
* PIK3CD (101278974): phosphatidylinositol 4,5-bisphosphate 3-kinase catalytic subunit delta isoform isoform X2 [K00922; EC 2.7.1.153]
* PIK3CB (101283011): phosphatidylinositol 4,5-bisphosphate 3-kinase catalytic subunit beta isoform isoform X1 [K00922; EC 2.7.1.153]
* PLCG1 (101281412): 1-phosphatidylinositol 4,5-bisphosphate phosphodiesterase gamma-1 isoform X1 [K01116; EC 3.1.4.11]
* CAPN1 (101287191): calpain-1 catalytic subunit isoform X2 [K01367; EC 3.4.22.52]
* CASP1 (101289850): caspase-1 [K01370; EC 3.4.22.36]
* BAX (101285349): apoptosis regulator BAX isoform X1 [K02159]
* BCL2 (101276750): apoptosis regulator Bcl-2 [K02161]
* NFKB1 (101279857): nuclear factor NF-kappa-B p105 subunit isoform X1 [K02580]
* NFKBIB (101279981): NF-kappa-B inhibitor beta [K02581]
* PIK3R3 (101277568): phosphatidylinositol 3-kinase regulatory subunit gamma isoform X1 [K02649]
* PIK3R2 (101281352): phosphatidylinositol 3-kinase regulatory subunit beta isoform X2 [K02649]
* PIK3R1 (101285437): phosphatidylinositol 3-kinase regulatory subunit alpha isoform X1 [K02649]
* RIPK1 (101289751): receptor-interacting serine/threonine-protein kinase 1 isoform X2 [K02861; EC 2.7.11.1]
* UBA52 (101276034): ubiquitin-60S ribosomal protein L40 [K02927]
* 101271253: ubiquitin-40S ribosomal protein S27a-like [K02977]
* RPS27A (101272829): ubiquitin-40S ribosomal protein S27a [K02977]
* 101283555: ubiquitin-40S ribosomal protein S27a-like [K02977]
* 101288223: ubiquitin-40S ribosomal protein S27a-like [K02977]
* 105748220: ubiquitin-40S ribosomal protein S27a-like [K02977]
* GSK3B (101283259): glycogen synthase kinase-3 beta isoform X1 [K03083; EC 2.7.11.26]
* SKP1 (101289355): S-phase kinase-associated protein 1 [K03094]
* TNF (101269870): tumor necrosis factor [K03156]
* TNFRSF1A (101282502): tumor necrosis factor receptor superfamily member 1A [K03158]
* TRADD (101271709): tumor necrosis factor receptor type 1-associated DEATH domain protein [K03171]
* TRAF2 (101281303): TNF receptor-associated factor 2 [K03173; EC 2.3.2.27]
* TRAF6 (101277553): TNF receptor-associated factor 6 isoform X1 [K03175; EC 2.3.2.27]
* 101276725: cullin-1-like [K03347]
* CUL1 (101280362): cullin-1 [K03347]
* FBXW11 (101276846): F-box/WD repeat-containing protein 11 isoform X2 [K03362]
* BTRC (101286442): F-box/WD repeat-containing protein 1A isoform X3 [K03362]
* CAPN2 (101270285): calpain-2 catalytic subunit [K03853; EC 3.4.22.53]
* RBX1 (101287254): E3 ubiquitin-protein ligase RBX1 [K03868; EC 2.3.2.32]
* 101289349: RING-box protein 1-like [K03868; EC 2.3.2.32]
* C3 (101281425): complement C3 [K03990]
* CAST (101287184): calpastatin isoform X2 [K04281]
* EGFR (101275398): epidermal growth factor receptor isoform X2 [K04361; EC 2.7.10.1]
* MAPK1 (101273287): mitogen-activated protein kinase 1 isoform X1 [K04371; EC 2.7.11.24]
* MAPK3 (101289394): mitogen-activated protein kinase 3 [K04371; EC 2.7.11.24]
* IL1R1 (101277609): interleukin-1 receptor type 1 isoform X1 [K04386]
* CD14 (101283534): monocyte differentiation antigen CD14 [K04391]
* RAC1 (101274018): ras-related C3 botulinum toxin substrate 1 isoform X3 [K04392]
* CDC42 (101270289): cell division control protein 42 homolog isoform X1 [K04393]
* 101290090: caspase-13 isoform X1 [K04394; EC 3.4.22.57, 3.4.22.64]
* TAB1 (101282675): TGF-beta-activated kinase 1 and MAP3K7-binding protein 1 isoform X2 [K04403]
* TAB2 (101284365): TGF-beta-activated kinase 1 and MAP3K7-binding protein 2 [K04404]
* MAP3K7 (101283961): mitogen-activated protein kinase kinase kinase 7 isoform X1 [K04427; EC 2.7.11.25]
* CRKL (101270546): crk-like protein [K04438]
* CRK (101284062): adapter molecule crk isoform X1 [K04438]
* MAPK10 (101277656): mitogen-activated protein kinase 10 isoform X4 [K04440; EC 2.7.11.24]
* MAPK8 (101281228): mitogen-activated protein kinase 8 isoform X2 [K04440; EC 2.7.11.24]
* MAPK9 (101287701): mitogen-activated protein kinase 9 isoform X5 [K04440; EC 2.7.11.24]
* MAPK13 (101269212): mitogen-activated protein kinase 13 isoform X7 [K04441; EC 2.7.11.24]
* MAPK14 (101269458): mitogen-activated protein kinase 14 isoform X1 [K04441; EC 2.7.11.24]
* 101287579: mitogen-activated protein kinase 12 isoform X6 [K04441; EC 2.7.11.24]
* 101287833: mitogen-activated protein kinase 11 isoform X5 [K04441; EC 2.7.11.24]
* RPS6KA5 (101286651): ribosomal protein S6 kinase alpha-5 isoform X1 [K04445; EC 2.7.11.1]
* JUN (101288913): transcription factor Jun [K04448]
* TP53 (101285670): cellular tumor antigen p53 isoform X2 [K04451]
* AKT2 (101272095): RAC-beta serine/threonine-protein kinase isoform X1 [K04456; EC 2.7.11.1]
* AKT1 (101273316): RAC-alpha serine/threonine-protein kinase isoform X2 [K04456; EC 2.7.11.1]
* AKT3 (101288103): RAC-gamma serine/threonine-protein kinase isoform X2 [K04456; EC 2.7.11.1]
* CHUK (101281072): inhibitor of nuclear factor kappa-B kinase subunit alpha isoform X1 [K04467; EC 2.7.11.10]
* RHOA (101273830): transforming protein RhoA [K04513]
* ROCK1 (101278979): rho-associated protein kinase 1 isoform X1 [K04514; EC 2.7.11.39]
* IL1B (101284892): interleukin-1 beta isoform X2 [K04519]
* BCL2L1 (101288063): bcl-2-like protein 1 isoform X1 [K04570]
* RPS6KB1 (101283084): ribosomal protein S6 kinase beta-1 isoform X1 [K04688; EC 2.7.11.1]
* RPS6KB2 (101286642): ribosomal protein S6 kinase beta-2 isoform X2 [K04688; EC 2.7.11.1]
* ATM (101271555): serine-protein kinase ATM isoform X1 [K04728; EC 2.7.11.1]
* MYD88 (101278425): myeloid differentiation primary response protein MyD88 isoform X1 [K04729]
* NFKBIA (101289477): NF-kappa-B inhibitor alpha [K04734]
* RELA (101270342): transcription factor p65 isoform X1 [K04735]
* ITPR1 (101282737): inositol 1,4,5-trisphosphate receptor type 1 isoform X2 [K04958]
* ITPR2 (101281155): inositol 1,4,5-trisphosphate receptor type 2 isoform X1 [K04959]
* ITPR3 (101280894): inositol 1,4,5-trisphosphate receptor type 3 isoform X1 [K04960]
* TBK1 (101290315): serine/threonine-protein kinase TBK1 [K05410; EC 2.7.11.10]
* IRF3 (101272168): interferon regulatory factor 3 [K05411]
* IFNB1 (101289058): interferon beta [K05415]
* CSF2 (101286998): granulocyte-macrophage colony-stimulating factor [K05427]
* IL18 (101271274): interleukin-18 isoform X1 [K05482]
* ACTG1 (101271282): actin, cytoplasmic 2 [K05692]
* ACTB (101277826): actin, cytoplasmic 1 [K05692]
* ACTN4 (101278864): alpha-actinin-4 isoform X1 [K05699]
* ACTN1 (101284859): alpha-actinin-1 isoform X2 [K05699]
* VCL (101280840): vinculin [K05700]
* SRC (101275089): proto-oncogene tyrosine-protein kinase Src isoform X3 [K05704; EC 2.7.10.2]
* ITGB1 (101283510): integrin beta-1 isoform X1 [K05719]
* PTK2 (101275490): focal adhesion kinase 1 isoform X1 [K05725; EC 2.7.10.2]
* BCAR1 (101286283): breast cancer anti-estrogen resistance protein 1 isoform X1 [K05726]
* DIAPH1 (101281188): diaphanous 1 [K05740]
* WASF2 (101270117): WAS protein family, member 2 [K05748]
* WASF1 (101283798): WAS protein family, member 1 [K05753]
* ARPC5L (101269298): actin-related protein 2/3 complex subunit 5-like protein [K05754]
* 101280917: LOW QUALITY PROTEIN: actin-related protein 2\/3 complex subunit 5-like protein [K05754]
* ARPC5 (101285012): actin-related protein 2/3 complex subunit 5 [K05754]
* ARPC4 (105747697): actin-related protein 2/3 complex subunit 4 [K05755]
* 101282098: actin-related protein 2\/3 complex subunit 3-like [K05756]
* ARPC3 (101284341): actin-related protein 2/3 complex subunit 3 [K05756]
* ARPC1B (101288724): actin-related protein 2/3 complex subunit 1B [K05757]
* ARPC1A (101288977): actin-related protein 2/3 complex subunit 1A [K05757]
* 117197330: LOW QUALITY PROTEIN: actin-related protein 2\/3 complex subunit 1A-like [K05757]
* 117201235: LOW QUALITY PROTEIN: actin-related protein 2\/3 complex subunit 1A-like [K05757]
* ARPC2 (101271802): actin-related protein 2/3 complex subunit 2 isoform X2 [K05758]
* PFN3 (101277487): profilin-3 [K05759]
* PFN4 (101281814): profilin-4 isoform X1 [K05759]
* 101282200: profilin-1-like [K05759]
* 101285162: uncharacterized protein LOC101285162 [K05759]
* PFN1 (101285419): profilin-1 [K05759]
* PFN2 (101286818): profilin-2 isoform X2 [K05759]
* PXN (101283112): paxillin isoform X6 [K05760]
* PLCD3 (101271088): 1-phosphatidylinositol 4,5-bisphosphate phosphodiesterase delta-3 isoform X1 [K05857; EC 3.1.4.11]
* PLCD1 (101279487): 1-phosphatidylinositol 4,5-bisphosphate phosphodiesterase delta-1 isoform X2 [K05857; EC 3.1.4.11]
* PLCD4 (101282608): 1-phosphatidylinositol 4,5-bisphosphate phosphodiesterase delta-4 [K05857; EC 3.1.4.11]
* PLCB1 (101270548): 1-phosphatidylinositol 4,5-bisphosphate phosphodiesterase beta-1 isoform X1 [K05858; EC 3.1.4.11]
* PLCB4 (101270961): 1-phosphatidylinositol 4,5-bisphosphate phosphodiesterase beta-4 isoform X1 [K05858; EC 3.1.4.11]
* PLCB3 (101274558): 1-phosphatidylinositol 4,5-bisphosphate phosphodiesterase beta-3 isoform X1 [K05858; EC 3.1.4.11]
* PLCB2 (101281417): 1-phosphatidylinositol 4,5-bisphosphate phosphodiesterase beta-2 isoform X9 [K05858; EC 3.1.4.11]
* PLCG2 (101285216): 1-phosphatidylinositol 4,5-bisphosphate phosphodiesterase gamma-2 [K05859; EC 3.1.4.11]
* PLCE1 (101280643): 1-phosphatidylinositol 4,5-bisphosphate phosphodiesterase epsilon-1 [K05860; EC 3.1.4.11]
* PLCZ1 (101270450): 1-phosphatidylinositol 4,5-bisphosphate phosphodiesterase zeta-1 isoform X2 [K05861; EC 3.1.4.11]
* VDAC1 (101289999): voltage-dependent anion-selective channel protein 1 isoform X1 [K05862]
* PPID (101274984): peptidyl-prolyl cis-trans isomerase D isoform X2 [K05864; EC 5.2.1.8]
* 101275414: LOW QUALITY PROTEIN: peptidyl-prolyl cis-trans isomerase D-like [K05864; EC 5.2.1.8]
* PRKCD (101275504): protein kinase C delta type isoform X1 [K06068; EC 2.7.11.13]
* CTTN (101274781): src substrate cortactin isoform X4 [K06106]
* HCLS1 (101286643): hematopoietic lineage cell-specific protein [K06106]
* CD44 (101274555): CD44 antigen isoform X20 [K06256]
* TLN1 (101271674): talin [K06271]
* TLN2 (101282992): talin [K06271]
* ILK (101289017): integrin-linked protein kinase isoform X1 [K06272; EC 2.7.11.1]
* ITGA5 (101275353): integrin alpha-5 [K06484]
* MDM2 (101286234): E3 ubiquitin-protein ligase Mdm2 isoform X1 [K06643; EC 2.3.2.27]
* 101275328: ubiquitin-conjugating enzyme E2 D3 [K06689; EC 2.3.2.23]
* UBE2D2 (101275624): ubiquitin-conjugating enzyme E2 D2 isoform X2 [K06689; EC 2.3.2.23]
* UBE2D3 (101280529): ubiquitin-conjugating enzyme E2 D3 isoform X4 [K06689; EC 2.3.2.23]
* UBE2D1 (101281045): ubiquitin-conjugating enzyme E2 D1 isoform X2 [K06689; EC 2.3.2.23]
* 125963065: ubiquitin-conjugating enzyme E2 D3-like [K06689; EC 2.3.2.23]
* FOXO1 (101285637): forkhead box protein O1 [K07201]
* MTOR (101284249): serine/threonine-protein kinase mTOR isoform X1 [K07203; EC 2.7.11.1]
* RPTOR (101290397): regulatory-associated protein of mTOR isoform X5 [K07204]
* IKBKB (101285763): inhibitor of nuclear factor kappa-B kinase subunit beta isoform X1 [K07209; EC 2.7.11.10]
* IKBKG (101272428): NF-kappa-B essential modulator isoform X1 [K07210]
* BCL10 (101279677): B-cell lymphoma/leukemia 10 [K07368]
* 105748039: LOW QUALITY PROTEIN: B-cell lymphoma/leukemia 10-like [K07368]
* MALT1 (101272250): mucosa-associated lymphoid tissue lymphoma translocation protein 1 isoform X2 [K07369; EC 3.4.22.-]
* 101279155: ADP-ribosylation factor 2 isoform X1 [K07937]
* ARF1 (101282193): ADP-ribosylation factor 1 [K07937]
* ARF6 (101283907): ADP-ribosylation factor 6 [K07941]
* PIK3R4 (101282029): phosphoinositide 3-kinase regulatory subunit 4 [K08333; EC 2.7.11.1]
* BECN2 (101278206): beclin-2 [K08334]
* BECN1 (101287436): beclin-1 isoform X3 [K08334]
* 117198239: ubiquitin-like protein ATG12 [K08336]
* ATG5 (101271817): autophagy protein 5 isoform X1 [K08339]
* CAPNS1 (101281791): calpain small subunit 1 [K08583]
* NOD1 (101278806): nucleotide-binding oligomerization domain-containing protein 1 isoform X1 [K08727]
* 101272869: cytochrome c [K08738]
* 101275631: cytochrome c [K08738]
* 101283052: cytochrome c [K08738]
* 105747703: cytochrome c [K08738]
* 105747906: cytochrome c [K08738]
* 117203203: cytochrome c [K08738]
* UBB (101274812): polyubiquitin-B isoform X1 [K08770]
* UBC (101286296): ubiquitin B/C [K08770]
* GSK3A (101281974): glycogen synthase kinase-3 alpha [K08822; EC 2.7.11.26]
* RIPK2 (101273094): receptor-interacting serine/threonine-protein kinase 2 isoform X1 [K08846; EC 2.7.11.1]
* FOXO3 (101288204): LOW QUALITY PROTEIN: forkhead box protein O3 [K09408]
* TRAF5 (101280074): TNF receptor-associated factor 5 isoform X1 [K09849]
* CXCL8 (101278129): interleukin-8 [K10030]
* TLR4 (101282217): toll-like receptor 4 isoform X1 [K10160]
* TLR5 (101271021): toll-like receptor 5 [K10168]
* MYL2 (101287240): myosin regulatory light chain 2 [K10351]
* MAP1LC3B (101276622): microtubule-associated proteins 1A/1B light chain 3B [K10435]
* MAP1LC3C (101277730): microtubule-associated proteins 1A/1B light chain 3C [K10435]
* MAP1LC3A (101279469): microtubule-associated proteins 1A/1B light chain 3A [K10435]
* UBE2N (101289956): ubiquitin-conjugating enzyme E2 N [K10580; EC 2.3.2.23]
* RBCK1 (101285270): ranBP-type and C3HC4-type zinc finger-containing protein 1 isoform X2 [K10630; EC 2.3.2.31]
* 101270915: ubiquitin-conjugating enzyme E2 variant [K10704]
* UBE2V2 (101285791): ubiquitin-conjugating enzyme E2 variant [K10704]
* UBE2V1 (105747710): ubiquitin-conjugating enzyme E2 variant [K10704]
* 105748125: ubiquitin-conjugating enzyme E2 variant [K10704]
* H3-4 (101269438): histone H3.1t [K11253]
* 101274043: histone H3.3A [K11253]
* 101275935: uncharacterized protein LOC101275935 [K11253]
* 101278818: histone H4 [K11253]
* 101279568: uncharacterized protein LOC101279568 [K11253]
* 101280491: histone H3.1 [K11253]
* 101281214: uncharacterized protein LOC101281214 [K11253]
* 101281959: LOW QUALITY PROTEIN: histone H3.1 [K11253]
* 101282446: histone H3 [K11253]
* 101282827: histone H4 [K11253]
* 101284228: uncharacterized protein LOC101284228 [K11253]
* 101285252: histone H3.1 [K11253]
* 101286276: histone H3.3A [K11253]
* 101287087: histone H3.3A-like [K11253]
* 101289824: histone H3.3A-like [K11253]
* CBX3 (101284221): chromobox protein homolog 3 [K11586]
* RNF31 (101273068): E3 ubiquitin-protein ligase RNF31 isoform X6 [K11974; EC 2.3.2.31]
* FOXO4 (101287154): forkhead box protein O4 [K12358]
* ELMO1 (101288983): engulfment and cell motility protein 1 isoform X3 [K12366]
* 101273776: C-C motif chemokine 5 isoform X2 [K12499]
* STING1 (101275872): stimulator of interferon genes protein isoform X1 [K12654]
* MYL5 (101270012): myosin light chain 5 isoform X2 [K12753]
* MYL7 (101287277): myosin regulatory light chain 7 [K12754]
* MYL9 (101270950): myosin regulatory light polypeptide 9 [K12755]
* MYL10 (101271012): myosin regulatory light chain 10 [K12756]
* 101289494: myosin regulatory light chain 12 [K12757]
* 101290058: myosin regulatory light chain 12 [K12757]
* MYL11 (101277255): fast skeletal myosin light chain 2 [K12758]
* ARHGEF2 (101285147): rho guanine nucleotide exchange factor 2 isoform X4 [K12791]
* TAB3 (101274139): TGF-beta-activated kinase 1 and MAP3K7-binding protein 3 [K12793]
* PYCARD (101287122): apoptosis-associated speck-like protein containing a CARD [K12799]
* NLRP3 (101282000): NACHT, LRR and PYD domains-containing protein 3 isoform X1 [K12800]
* NLRC4 (101287377): NLR family CARD domain-containing protein 4 isoform X1 [K12805]
* U2AF1 (101281632): splicing factor U2AF 35 kDa subunit [K12836]
* U2AF1L4 (101285048): splicing factor U2AF 35 kDa subunit [K12836]
* DOCK1 (101282288): dedicator of cytokinesis protein 1 isoform X1 [K13708]
* SQSTM1 (101286416): sequestosome-1 [K14381]
* BNIP3 (101279528): BCL2/adenovirus E1B 19 kDa protein-interacting protein 3 [K15464]
* AKT1S1 (101289949): proline-rich AKT1 substrate 1 isoform X2 [K16184]
* RRAGA (101276352): Ras-related GTP-binding protein A/B [K16185]
* RRAGB (101279014): Ras-related GTP-binding protein A/B [K16185]
* RRAGD (101286510): Ras-related GTP-binding protein C/D [K16186]
* RRAGC (101290279): Ras-related GTP-binding protein C/D [K16186]
* SEPTIN3 (101271953): septin 3/9/12 [K16938]
* SEPTIN12 (101276932): septin 3/9/12 [K16938]
* SEPTIN9 (101283245): septin 3/9/12 [K16938]
* SEPTIN8 (101270075): septin 6/8/11 [K16939]
* SEPTIN6 (101277276): septin 6/8/11 [K16939]
* SEPTIN11 (101286056): septin 6/8/11 [K16939]
* SEPTIN2 (101287178): septin-2 [K16942]
* SEPTIN7 (101270033): septin-7 [K16944]
* ACTR2 (101284194): actin-related protein 2 isoform X1 [K17260]
* ROCK2 (101289250): rho-associated protein kinase 2 [K17388; EC 2.7.11.39]
* CGAS (101289557): cyclic GMP-AMP synthase isoform X1 [K17834; EC 2.7.7.86]
* FOXO6 (101277567): forkhead box protein O6 [K17847]
* ATG14 (101273974): beclin 1-associated autophagy-related key regulator isoform X1 [K17889]
* ATG16L1 (101278758): autophagy-related protein 16-1 isoform X3 [K17890]
* WIPI2 (101278800): WD repeat domain phosphoinositide-interacting protein 2 isoform X3 [K17908]
* WIPI1 (101279066): WD repeat domain phosphoinositide-interacting protein 1 isoform X1 [K17908]
* TECPR1 (101283321): tectonin beta-propeller repeat-containing protein 1 isoform X2 [K17988]
* PRKCE (101276402): protein kinase C epsilon type isoform X1 [K18050; EC 2.7.11.13]
* PRKCQ (101276634): protein kinase C theta type isoform X2 [K18052; EC 2.7.11.13]
* CYTH2 (101269708): cytohesin-2 isoform X2 [K18441]
* CYTH4 (101269990): cytohesin-4 isoform X2 [K18441]
* CYTH3 (101273527): cytohesin-3 [K18441]
* CYTH1 (101285615): cytohesin-1 isoform X6 [K18441]
* ACTR3 (101284011): actin-related protein 3 [K18584]
* 101289752: actin-related protein 3B isoform X7 [K18584]
* ELMO2 (101280070): engulfment and cell motility protein 2 [K18985]
* FNBP1L (101269918): formin-binding protein 1-like isoform X2 [K20121]
* FNBP1 (101283322): formin-binding protein 1 isoform X9 [K20121]
* SHARPIN (101284551): sharpin isoform X2 [K20894]
* CALCOCO2 (101286656): calcium-binding and coiled-coil domain-containing protein 2 isoform X1 [K21348]
* GLMN (101269431): glomulin [K23345]
* WASL (101281797): actin nucleation-promoting factor WASL isoform X2 [K23612]
* TIFA (101279803): TRAF-interacting protein with FHA domain-containing protein A [K23826]
* TNIP1 (101288512): TNFAIP3-interacting protein 1 [K23829]
